Urea cycle in Chelatococcus caeni

Class: Nitrogen metabolism. Proteins placed by automatic annotation (unreviewed entries).

Sub-pathway: L-ornithine and urea from L-arginine
Step 1 of 1: arginase (EC 3.5.3.1). Genes: GGR16_000181 (A0A840BPD6)
  L-arginine + H2O = urea + L-ornithine [RHEA:20569]
